Homologous recombination - Brevundimonas sp. AJA228-03
KEGG pathway brea03440
Organism: Brevundimonas sp. AJA228-03 (Prokaryotes > Bacteria > Alphaproteobacteria > Brevundimonas)
Derived from the reference map by orthology, which does not show that the pathway is active here.
Class: Genetic Information Processing > Replication and repair

Homologous recombination (HR) is essential for the accurate repair of DNA double-strand breaks (DSBs), potentially lethal lesions. HR takes place in the late S-G2 phase of the cell cycle and involves the generation of a single-stranded region of DNA, followed by strand invasion, formation of a Holliday junction, DNA synthesis using the intact strand as a template, branch migration and resolution. It is investigated that RecA/Rad51 family proteins play a central role. The breast cancer susceptibility protein Brca2 and the RecQ helicase BLM (Bloom syndrome mutated) are tumor suppressors that maintain genome integrity, at least in part, through HR.

## Genes
- recJ (HZ989_09715): single-stranded-DNA-specific exonuclease RecJ [K07462; EC 3.1.-.-]
- ssb (HZ989_06470): single-stranded DNA-binding protein [K03111]
- recF (HZ989_01700): DNA replication/repair protein RecF [K03629]
- recO (HZ989_10060): DNA repair protein RecO [K03584]
- recR (HZ989_03650): recombination protein RecR [K06187]
- recA (HZ989_13590): recombinase RecA [K03553]
- polA (HZ989_02895): DNA polymerase I [K02335; EC 2.7.7.7]
- ruvA (HZ989_00215): Holliday junction branch migration protein RuvA [K03550]
- ruvB (HZ989_00210): Holliday junction branch migration DNA helicase RuvB [K03551; EC 5.6.2.4]
- ruvC (HZ989_00220): crossover junction endodeoxyribonuclease RuvC [K01159; EC 3.1.21.10]
- recG (HZ989_09805): ATP-dependent DNA helicase RecG [K03655; EC 5.6.2.4]
- dnaE (HZ989_11570): DNA polymerase III subunit alpha [K02337; EC 2.7.7.7]
- HZ989_01690: DNA polymerase III subunit beta [K02338; EC 2.7.7.7]
- HZ989_03665: DNA polymerase III subunit gamma/tau [K02343; EC 2.7.7.7]
- HZ989_02425: DNA polymerase III subunit delta [K02340; EC 2.7.7.7]
- HZ989_10135: DNA polymerase III subunit delta' [K02341; EC 2.7.7.7]
- dnaQ (HZ989_02510): DNA polymerase III subunit epsilon [K02342; EC 2.7.7.7]
- HZ989_11940: DNA polymerase III subunit chi [K02339; EC 2.7.7.7]
- HZ989_02980: primosomal protein N' [K04066; EC 5.6.2.4]
